Organism: Oryza sativa Japonica Group
Source: MapMan bin assignment (MapMan store resource 541)

Genes assigned to this bin (1):
- LOC4346006 (putative pentatricopeptide repeat-containing protein At3g05240)

MapMan bin: RNA processing > organelle machinery > RNA modification > C-to-U RNA editing > PPR-type RNA editing factor activities > RNA editing factor (MEF19)
Identifier: 16.6.2.2.4.14
Parent bin: RNA processing > organelle machinery > RNA modification > C-to-U RNA editing > PPR-type RNA editing factor activities
